Exchange and demand reactions in Xanthomonas fragariae
Subsystem of EMBL GEMs Xanthomonas fragariae, a genome-scale metabolic model of Xanthomonas fragariae. It holds 141 reactions.

Boundary reactions, extracellular space, both ways: D-Glucose; H2O; H+; 2-Phosphoglycolate; 3,4-Dihydroxybenzoate; L-Leucine; 3-Oxoadipate; L-alanine-D-glutamate-meso-2,6-diaminoheptanedioate; 4-Aminobenzoate; 4-Hydroxybenzoate; L-Alanine; Chloride; 4-Aminobutanoate; Acetaldehyde; Acetate; Phosphate; Adenosine; Ammonium; 2-Oxoglutarate; L-Malate; D-Alanine; Glycine; L-Arginine; D Arabinose; Fe3+; L-Lysine; Ornithine; L-Aspartate; Arsenite; Arsenate; Potassium; Beta-Alanine; Cellobiose; Methanol; Butyrate (n-C4:0); Benzoate; Calcium; Citrate; Magnesium; Mn2+; Co2+; Zinc; Succinate; Formate; Cold adapted KDO(2)-lipid (A); CO2; Cu2+; O2; L-Glutamate; Cytidine; Deoxyadenosine; Decanoate (n-C10:0); Deoxycytidine; Dodecanoate (n-C12:0); Dihydroxyacetone; D-Serine; Deoxyuridine; Phosphoethanolamine KDO(2)-lipid (A); Hexadecanoate (n-C16:0); Hexadecenoate (n-C16:1); Octadecanoate (n-C18:0); Octadecenoate (n-C18:1); Tetradecanoate (n-C14:0); Ethanolamine; Ethanol; H2; Fe2+; Enterochelin; Fe-enterobactin; D-Fructose; L-Fucose; Fumarate; Sn-Glycero-3-phosphoethanolamine; Sn-Glycero-3-phospho-1-inositol; D-Galactose; D-Galactonate; D-Gluconate; D-Glucarate; D-Glucuronate; D-Glutamate; Glycerol; Guanine; Hydrogen sulfide; L-Histidine; 4-Hydroxyphenylacetate; Hypoxanthine; Isobutyrate; Isocitrate; L-Isoleucine; Indole; Myo-Inositol; KDO(2)-lipid IV(A); Lactose; L-Lactate; Maltoheptaose; Mannotetraose; L-Methionine; S-Methyl-L-methionine; Molybdate; Nicotinate; NMN; Nitrite; N Ribosylnicotinamide C11H15N2O5; Nitrate; Uridine; Oxaloacetate; Octanoate (n-C8:0); Orotate; Phenylacetic acid; Propionate (n-C3:0); Putrescine; Pyridoxine; Pyruvate; Sulfate; L-Valine; Raffinose; Spermidine; Urea; Salmochelin-S4-Fe-III; Salmochelin-S4; D-Sorbitol; Sulfite; Sulfur; D-tartrate; Thymidine; Trimethylamine; Trimethylamine N-oxide; Toluene; Trehalose; Thiosulfate; Tetradecenoate (n-C14:1); Xanthine; D-Xylose.
Boundary reactions, cytosol, leaves the system: 2-Octaprenyl-6-hydroxyphenol; P-Cresol; 4-Hydroxy-benzyl alcohol; 5'-deoxyribose; Bis-molybdopterin guanine dinucleotide; Heme O; Lipoate (protein bound); Siroheme.